Iron-sulfur cluster biosynthesis in Microbotryum intermedium

Class: Cofactor biosynthesis. Proteins placed by automatic annotation (unreviewed entries).

Other members. Genes: BQ2448_3717 (A0A238FCN6)
